Biosynthesis of steroids in Xanthomonas phaseoli pv. manihotis str. CIO151
Subsystem of Xam_BiGG_minimal_media (davidoctaviobotero/Xpm_metabolic_model), a genome-scale metabolic model of Xanthomonas phaseoli pv. manihotis str. CIO151. It holds 5 reactions and 6 genes.
The model file names no subsystems; reactions are grouped by the subsystem or pathway that their identifiers have in BiGG, VMH, KEGG or MetaCyc, so a group may be only a fragment of its pathway.

- Diphosphate + 4-(cytidine 5'-diphospho)-2-C-methyl-D-erythritol <=> CTP C9H12N3O14P3 + 2-C-methyl-D-erythritol 4-phosphate + H+ in the cytosol. 2-C-methyl-D-erythritol 4-phosphate cytidylyltransferase (EC 2.7.7.60), encoded by 1185660.4.peg.1763.
- Cycloartenol + S-Adenosyl-L-methionine <=> 24-Methylenecycloartanol + S-Adenosyl-L-homocysteine + H+ in the cytosol. Cycloartenol 24-C-methyltransferase (EC 2.1.1.142, 2.1.1.41), encoded by 1185660.4.peg.890.
- NADPH + 1-hydroxy-2-methyl-2-(E)-butenyl 4-diphosphate + H+ => H2O + NADP+ + Isopentenyl diphosphate in the cytosol. Isopentenyl-diphosphate synthase (EC 1.17.1.2), encoded by 1185660.4.peg.2972.
- Isopentenyl diphosphate + Geranyl diphosphate => Diphosphate + Farnesyl diphosphate in the cytosol. Farnesyl pyrophosphate synthase, chloroplast (EC 2.5.1.10), encoded by ((1185660.4.peg.2670 or 1185660.4.peg.3117) and (1185660.4.peg.3117 or 1185660.4.peg.2670) and (1185660.4.peg.2670 or 1185660.4.peg.3117) and unknown gene) or (1185660.4.peg.3117 or 1185660.4.peg.2670).
- 2-C-methyl-D-erythritol 2,4-cyclodiphosphate + CMP C9H12N3O8P <=> 2-phospho-4-(cytidine 5'-diphospho)-2-C-methyl-D-erythritol in the cytosol. 2-C-methyl-D-erythritol 2,4-cyclodiphosphate synthase (EC 4.6.1.12), encoded by 1185660.4.peg.1764.